Organism: Glycine max
Source: MapMan bin assignment (MapMan store resource 533)

Genes assigned to this bin (1):
- LOC100798789 (mediator of RNA polymerase II transcription subunit 23)

MapMan bin: RNA biosynthesis > RNA polymerase II-dependent transcription > transcription co-activation > MEDIATOR complex > tail module > component MED23
Identifier: 15.3.4.4.3.7
Parent bin: RNA biosynthesis > RNA polymerase II-dependent transcription > transcription co-activation > MEDIATOR complex > tail module
